MapMan bin: DNA damage response > DNA repair polymerase activities
Species: Marchantia polymorpha
Database: MapMan bin assignment (MapMan store resource 538)
Identifier: 14.2
Parent bin: DNA damage response
Child terms with annotated genes: DNA damage response > DNA repair polymerase activities > DNA polymerase eta (POLH) (3); DNA damage response > DNA repair polymerase activities > DNA polymerase theta (TEB) (1); DNA damage response > DNA repair polymerase activities > DNA polymerase lambda (POLL) (2); DNA damage response > DNA repair polymerase activities > DNA polymerase (REV1) (1); DNA damage response > DNA repair polymerase activities > DNA polymerase zeta heterodimer (2)

DNA damage response > DNA repair polymerase activities > DNA polymerase eta (POLH) (3):
mapoly0044s0119, mapoly0100s0031, mapoly0226s0007

DNA damage response > DNA repair polymerase activities > DNA polymerase theta (TEB) (1):
- mapoly0097s0045

DNA damage response > DNA repair polymerase activities > DNA polymerase lambda (POLL) (2):
mapoly0057s0101, mapoly0078s0005

DNA damage response > DNA repair polymerase activities > DNA polymerase (REV1) (1):
mapoly0216s0004

DNA damage response > DNA repair polymerase activities > DNA polymerase zeta heterodimer (2):
- mapoly0023s0023
- mapoly0082s0049
